alpha-Linolenic acid metabolism - Geomonas diazotrophica
KEGG pathway gnt00592
Organism: Geomonas diazotrophica (Prokaryotes > Bacteria > Thermodesulfobacteriota > Geomonas)
Genes are placed on KEGG's reference pathway by orthology. The organism may not use every step.
Class: Metabolism > Lipid metabolism

[Reactions]
3-Oxo-OPC8-CoA => OPC6-CoA. OPC6-CoA + Acetyl-CoA <=> CoA + 3-Oxo-OPC8-CoA (R07891, EC 2.3.1.16). Catalysed by acetyl-CoA acyltransferase: KP003_09035.
3-Oxo-OPC6-CoA => OPC4-CoA. OPC4-CoA + Acetyl-CoA <=> CoA + 3-Oxo-OPC6-CoA (R07895, EC 2.3.1.16). Catalysed by acetyl-CoA acyltransferase: KP003_09035.
3-Oxo-OPC4-CoA => (+)-7-Isojasmonic acid CoA. (+)-7-Isojasmonic acid CoA + Acetyl-CoA <=> CoA + 3-Oxo-OPC4-CoA (R07899, EC 2.3.1.16). Catalysed by acetyl-CoA acyltransferase: KP003_09035.
